# Histidine metabolism - Brachybacterium avium
KEGG pathway brv00340
Organism: Brachybacterium avium (Prokaryotes > Bacteria > Actinomycetota > Brachybacterium)
The steps and any description are KEGG's general ones. This genome's genes are matched to them by orthology.
Only part of this genome's gene assignments is listed here.
Class: Metabolism > Amino acid metabolism

Reactions:
* 5-(5-Phospho-D-ribosylaminoformimino)-1-(5-phosphoribosyl)-imidazole-4-carboxamide <=> N-(5'-Phospho-D-1'-ribulosylformimino)-5-amino-1-(5''-phospho-D-ribosyl)-4-imidazolecarboxamide (R04640, EC 5.3.1.16). Catalysed by phosphoribosyl isomerase A: CFK39_03345.
* L-Histidinol phosphate => L-Histidinol. L-Histidinol phosphate + H2O <=> L-Histidinol + Orthophosphate (R03013, EC 3.1.3.15). Catalysed by histidinol-phosphatase: hisN (CFK39_02145).
* L-Histidinol => L-Histidinal. L-Histidinol + NAD+ <=> L-Histidinal + NADH + H+ (R03012, EC 1.1.1.23). Catalysed by histidinol dehydrogenase: hisD (CFK39_03415).
* L-Histidinal => L-Histidine. L-Histidinal + H2O + NAD+ <=> L-Histidine + NADH + H+ (R01163, EC 1.1.1.23). Catalysed by histidinol dehydrogenase: hisD.
* L-Histidine => Urocanate. L-Histidine <=> Urocanate + Ammonia (R01168, EC 4.3.1.3). Catalysed by histidine ammonia-lyase: hutH (CFK39_07700).
